Secondary metabolism

Organism: Arabidopsis lyrata
Source: Plant Reactome R-ALY-2744344; GO: secondary metabolite biosynthetic process (GO:0044550)

Inferred computationally, by protein orthology, from the curated rice pathway; names of forms and residue numbers follow that pathway's proteins.

Parent pathway: Metabolism and regulation
Sub-pathways:
- 13-LOX and 13-HPL pathway
- Anthocyanin biosynthesis (delphinidin 3-O-glucoside)
- Anthocyanin biosynthesis (pelargonidin 3-O-glucoside, cyanidin 3-O-glucoside)
- Carotenoid biosynthesis
- Coumarin biosynthesis (via 2-coumarate)
- Divinyl ether biosynthesis II (13-LOX)
- Ent-kaurene biosynthesis
- Flavonoid biosynthesis
- Galactosylcyclitol biosynthesis
- Geranylgeranyldiphosphate biosynthesis II (plastidic)
- Hydroxycinnamic acid serotonin amides biosynthesis
- Kievitone biosynthesis
- Lactucaxanthin biosynthesis
- Leucodelphinidin biosynthesis
- Leucopelargonidin and leucocyanidin biosynthesis
- Linear furanocoumarin biosynthesis
- Lycopene catabolism
- Maackiain biosynthesis
- Medicarpin biosynthesis
- Mevalonate pathway
- Momilactone biosynthesis
- Monoterpene biosynthesis
- Myo-inositol biosynthesis
- Oleoresin monoterpene volatiles biosynthesis
- Oleoresin sesquiterpene volatiles biosynthesis
- Oryzalexin A-F biosynthesis
- Oryzalexin S biosynthesis
- Oryzalide A biosynthesis
- Phaseic acid biosynthesis
- Phenylpropanoid biosynthesis, initial reactions
- Phenylpropanoid biosynthesis
- Phytic acid biosynthesis
- Phytocassane biosynthesis
- Phytyl-PP biosynthesis
- Polyisoprenoid biosynthesis
- Salicylate biosynthesis
- Secologanin and strictosidine biosynthesis
- Sterol biosynthesis
- Suberin biosynthesis
- Tricin biosynthesis
- UDP-N-acetylgalactosamine biosynthesis
- Wighteone and luteone biosynthesis

Members (sub-pathways included) (103): Al_scaffold_0001_1761, Al_scaffold_0003_2273, Al_scaffold_0005_593, Al_scaffold_0006_1722, Al_scaffold_0007_2074, Al_scaffold_0008_326, HMG1, LOC9299401, LOC9299957, LOC9301107, LOC9302910, LOC9302957, LOC9303101, LOC9303181, LOC9303232, LOC9303330, LOC9303768, LOC9304019, LOC9304798, LOC9304951, LOC9305204, LOC9305236, LOC9305556, LOC9305872, LOC9306191, LOC9306204, LOC9307478, LOC9307650, LOC9307753, LOC9307787, LOC9307825, LOC9308340, LOC9308696, LOC9309404, LOC9309859, LOC9310108, LOC9312318, LOC9312577, LOC9313456, LOC9313862, LOC9313874, LOC9313962, LOC9314337, LOC9314671, LOC9314916, LOC9315829, LOC9315964, LOC9315986, LOC9317181, LOC9317554, LOC9318010, LOC9318724, LOC9318728, LOC9319172, LOC9319173, LOC9319250, LOC9320120, LOC9320405, LOC9320542, LOC9320941, LOC9321370, LOC9322188, LOC9323501, LOC9323610, LOC9323618, LOC9323648, LOC9323766, LOC9323808, LOC9323851, LOC9325042, LOC9325047, LOC9325082, LOC9325761, LOC9326201, LOC9326408, LOC9326429, LOC9326547, LOC9327714, LOC9327949, LOC9329013, LOC9329159, LOC9330313, PAL2, PAL3, SMT3, YLS2, fgenesh1_pg.C_scaffold_3002835, fgenesh1_pg.C_scaffold_6003139, fgenesh1_pm.C_scaffold_2000502, fgenesh1_pm.C_scaffold_2001494, fgenesh1_pm.C_scaffold_3002777, fgenesh2_kg.2__402__AT1G60600.1, fgenesh2_kg.3__232__AT3G02870.1, fgenesh2_kg.4__108__AT2G21860.1, fgenesh2_kg.5__1488__AT3G51440.1, fgenesh2_kg.5__1680__AT3G53130.1, fgenesh2_kg.5__2858__AT3G63520.1, fgenesh2_kg.6__348__AT5G04330.1, fgenesh2_kg.8__2012__AT5G60510.1, scaffold_102112.1, scaffold_104268.1, scaffold_304354.1, scaffold_800101.1